Protein sumoylation in Microstroma glucosiphilum

Class: Protein modification. Proteins placed by automatic annotation (unreviewed entries).

Other members. Genes: BCV69DRAFT_295601 (A0A316U085), BCV69DRAFT_251086 (A0A316U285), BCV69DRAFT_246849 (A0A316UBL2)
